Agrobacterium tumefaciens cl001
===============================

Carbohydrate-active enzymes of this genome, by CAZy family (locus or protein name [GenBank protein]).
Taxonomy ID: 358
Lineage: cellular organisms; Bacteria; Pseudomonadati; Pseudomonadota; Alphaproteobacteria; Hyphomicrobiales; Rhizobiaceae; Rhizobium/Agrobacterium group; Agrobacterium; complex; Agrobacterium tumefaciens
Glycoside Hydrolases (GH) in 51 proteins; GlycosylTransferases (GT) in 58 proteins; Polysaccharide Lyases (PL) in 1 proteins; Carbohydrate Esterases (CE) in 3 proteins; Carbohydrate-Binding Modules (CBM) in 7 proteins

GH1 (1): FY131_15520 [UXT82921.1]
GH2 (2): FY131_05565 [UXT80953.1]; FY131_10630 [UXT81883.1]
GH3 (1): FY131_06390 (NagZ) [UXT81101.1]
GH4 (2): FY131_14660 [UXT82753.1]; FY131_14635 [UXT82748.1]
GH8 (1): FY131_20815 [UXT83902.1]
GH10 (1): FY131_09490 [UXT81673.1]
GH13 (4): FY131_09145 [UXT81609.1]; FY131_18015 (AmyA) [UXT83377.1]; FY131_01145 [UXT82421.1]; FY131_26495 [UXT85041.1]
GH15 (1): FY131_22285 [UXT84181.1]
GH16 (2): FY131_19580 [UXT83664.1]; FY131_17270 [UXT83239.1]
GH19 (1): FY131_02875 [UXT82441.1]
GH20 (1): FY131_10735 [UXT81902.1]
GH23 (6): FY131_28120 [UXT85343.1]; FY131_21920 [UXT84114.1]; FY131_08315 [UXT81456.1]; FY131_08290 [UXT81452.1]; FY131_28100 [UXT85339.1]; FY131_03210 [UXT80515.1]
GH25 (2): FY131_13010 [UXT82330.1]; FY131_08330 [UXT81459.1]
GH26 (1): FY131_20790 [UXT83897.1]
GH28 (2): FY131_15155 [UXT82849.1]; FY131_21680 [UXT84067.1]
GH31 (1): FY131_20920 [UXT83923.1]
GH32 (1): FY131_02825 [UXT80447.1]
GH33 (1): FY131_18310 [UXT83431.1]
GH51 (1): FY131_21840 [UXT84098.1]
GH102 (1): FY131_11945 [UXT82133.1]
GH103 (4): FY131_08335 [UXT81460.1]; FY131_12335 [UXT82205.1]; FY131_18605 [UXT83484.1]; FY131_10090 [UXT81788.1]
GH105 (2): FY131_15150 [UXT82848.1]; FY131_21685 [UXT84068.1]
GH140 (1): FY131_22445 [UXT84209.1]
GH144 (1): FY131_05300 (fragment) [UXT82463.1]
GH154 (1): FY131_21820 [UXT84094.1]
GHnc (4): FY131_19635 [UXT83674.1]; FY131_26625 [UXT85059.1]; FY131_01035 [UXT80113.1]; FY131_09880 [UXT81748.1]
GT1 (2): FY131_10715 [UXT81898.1]; FY131_10705 [UXT81896.1]
GT2 (14): FY131_08790 [UXT82502.1]; FY131_17280 [UXT83241.1]; FY131_25280 [UXT84766.1]; FY131_09495 [UXT81674.1]; FY131_20780 [UXT83895.1]; FY131_17255 [UXT83237.1]; FY131_09500 [UXT81675.1]; FY131_15020 [UXT82823.1]; FY131_17290 [UXT83243.1]; FY131_17245 [UXT83235.1]; FY131_22425 [UXT84205.1]; FY131_17285 [UXT83242.1]; FY131_20805 (BcsA) [UXT83900.1]; FY131_00560 [UXT80025.1]
GT2+GT2 (1): FY131_14175 [UXT82665.1]
GT2+GT4 (1): FY131_15030 [UXT82825.1]
GT4 (15): FY131_19600 [UXT83667.1]; FY131_08620 [UXT81515.1]; FY131_04205 [UXT80702.1]; FY131_22470 [UXT84214.1]; FY131_19605 [UXT83668.1]; FY131_10710 [UXT81897.1]; FY131_19610 [UXT83669.1]; FY131_22480 [UXT84381.1]; FY131_20995 [UXT83937.1]; FY131_01465 [UXT80194.1]; FY131_22440 [UXT84208.1]; FY131_10670 [UXT81890.1]; FY131_19640 [UXT83675.1]; FY131_09155 [UXT81610.1]; FY131_22475 [UXT84215.1]
GT4+GT2 (1): FY131_14100 [UXT82655.1]
GT5 (2): FY131_13555 (GlgA) [UXT82568.1]; FY131_17170 (GlgA) [UXT83221.1]
GT19 (1): FY131_04910 (LpxB) [UXT80832.1]
GT21 (1): FY131_06870 [UXT81185.1]
GT25 (2): FY131_06835 [UXT81178.1]; FY131_08045 [UXT81406.1]
GT26 (1): FY131_09510 [UXT81676.1]
GT28 (1): FY131_08225 (MurG) [UXT81440.1]
GT30 (1): FY131_01645 [UXT80229.1]
GT35 (1): FY131_17155 [UXT83218.1]
GT51 (5): FY131_02790 [UXT80441.1]; FY131_04685 [UXT80789.1]; FY131_11345 (MtgA) [UXT82523.1]; FY131_12395 [UXT82216.1]; FY131_19035 (PbpC) [UXT83564.1]
GT84+GH189+GH94 (1): FY131_11390 [UXT82031.1]
GT119 (1): FY131_08230 (FtsW) [UXT81441.1]
GT121 (2): FY131_00575 [UXT80027.1]; FY131_09475 [UXT81671.1]
GTnc (3): FY131_01775 [UXT80252.1]; FY131_01110 (fragment) [UXT80127.1]; FY131_17275 [UXT83240.1]
PL15 (1): FY131_22520 [UXT84222.1]
CE4 (1): FY131_09310 (PuuE) [UXT81639.1]
CE9 (1): FY131_10790 (NagA) [UXT81913.1]
CE11 (1): FY131_08180 [UXT81432.1]
CBM48+GH13 (3): FY131_13560 (TreZ) [UXT82569.1]; FY131_17160 (GlgB) [UXT83219.1]; FY131_17180 (GlgX) [UXT83223.1]
CBM50 (3): FY131_03410 [UXT80555.1]; FY131_12080 (LysM) [UXT82160.1]; FY131_18645 [UXT83491.1]
CBM50+CBM50 (1): FY131_06345 [UXT81093.1]